L-serine biosynthesis in Neisseria weaveri

Class: Amino-acid biosynthesis. Proteins placed by automatic annotation (unreviewed entries).

Sub-pathway: L-serine from 3-phospho-D-glycerate
Step 2 of 3: phosphoserine transaminase (EC 2.6.1.52). Genes: serC (NCTC12742_00774, A0A448VLF2)
  O-phospho-L-serine + 2-oxoglutarate = 3-phosphooxypyruvate + L-glutamate [RHEA:14329]
  4-(phosphooxy)-L-threonine + 2-oxoglutarate = (R)-3-hydroxy-2-oxo-4-phosphooxybutanoate + L-glutamate [RHEA:16573]
Step 3 of 3: phosphoserine phosphatase (EC 3.1.3.3). Genes: serB (NCTC12742_01599, A0A448VPH2)
  O-phospho-L-serine + H2O = L-serine + phosphate [RHEA:21208]
  O-phospho-D-serine + H2O = D-serine + phosphate [RHEA:24873]
